Pathway: Biosynthesis of various plant secondary metabolites - Sulfurimonas marina
KEGG pathway smax00999
Organism: Sulfurimonas marina (Prokaryotes > Bacteria > Campylobacterota > Sulfurimonas)
The steps and any description are KEGG's general ones. This genome's genes are matched to them by orthology.
Only part of this genome's gene assignments is listed here.
Class: Metabolism > Biosynthesis of other secondary metabolites

## Reactions
  L-Methionine => S-Adenosyl-L-methionine. Orthophosphate + Diphosphate + S-Adenosyl-L-methionine <=> ATP + L-Methionine + H2O (R00177, EC 2.5.1.6). Catalysed by S-adenosylmethionine synthetase: FJR03_01935.
  3-Dehydroshikimate => 3,5-Dehydroshikimate. 3-Dehydroshikimate + NADP+ <=> 3,5-Dehydroshikimate + NADPH + H+ (R12885, EC 1.1.1.25). Catalysed by shikimate dehydrogenase: FJR03_07400.
